Pathway: Tyrosine metabolism - Streptomyces spongiicola
KEGG pathway sspo00350
Organism: Streptomyces spongiicola (Prokaryotes > Bacteria > Actinomycetota > Streptomyces)
Genes are placed on KEGG's reference pathway by orthology. The organism may not use every step.
Class: Metabolism > Amino acid metabolism

Tyrosine degradation, tyrosine => homogentisate (module M00044, partly present):
Step 1: L-Tyrosine <=> 3-(4-Hydroxyphenyl)pyruvate. L-Tyrosine + 2-Oxoglutarate <=> 3-(4-Hydroxyphenyl)pyruvate + L-Glutamate (R00734, EC 2.6.1.1, 2.6.1.9). Catalysed by aspartate aminotransferase: DDQ41_08045, DDQ41_18765; histidinol-phosphate aminotransferase: hisC (DDQ41_00760), DDQ41_02115, DDQ41_02890, hisC (DDQ41_15540), hisC (DDQ41_19490).
Step 2: 3-(4-Hydroxyphenyl)pyruvate => Homogentisate. 3-(4-Hydroxyphenyl)pyruvate + Oxygen <=> Homogentisate + CO2 (R02521, EC 1.13.11.27). Catalysed by 4-hydroxyphenylpyruvate dioxygenase: hppD (DDQ41_08165).
Step 3: Homogentisate => 4-Maleylacetoacetate. Homogentisate + Oxygen <=> 4-Maleylacetoacetate (R02519, EC 1.13.11.5). Catalysed by homogentisate 1,2-dioxygenase: DDQ41_02055.
Step 4: 4-Maleylacetoacetate => 4-Fumarylacetoacetate. Reaction R03181. No gene is listed for this step.
Step 5: 4-Fumarylacetoacetate => Acetoacetate + Fumarate. Acetoacetate + Fumarate <=> 4-Fumarylacetoacetate + H2O (R01364, EC 3.7.1.2). Catalysed by fumarylacetoacetase: fahA (DDQ41_18575).

Further reactions:
- L-Tyrosine => 3,4-Dihydroxy-L-phenylalanine. L-Tyrosine + Oxygen <=> 3,4-Dihydroxy-L-phenylalanine + H2O (R00731, EC 1.14.18.1). Catalysed by tyrosinase: DDQ41_29425.
- 5,6-Dihydroxyindole => Indole-5,6-quinone. 2 5,6-Dihydroxyindole + Oxygen <=> 2 Indole-5,6-quinone + 2 H2O (R04884, EC 1.14.18.1). Catalysed by tyrosinase: DDQ41_29425.
- Maleylpyruvate <=> 3-Fumarylpyruvate (R03868, EC 5.2.1.4). Catalysed by maleylpyruvate isomerase: DDQ41_02395.
- L-Tyrosine => Dopaquinone. 3,4-Dihydroxy-L-phenylalanine + L-Tyrosine + Oxygen <=> Dopaquinone + 3,4-Dihydroxy-L-phenylalanine + H2O (R02078, EC 1.14.18.1). Catalysed by tyrosinase: DDQ41_29425.
- Succinate semialdehyde => Succinate. Succinate semialdehyde + NAD+ + H2O <=> Succinate + NADH + H+ (R00713, EC 1.2.1.16). Catalysed by succinate-semialdehyde dehydrogenase / glutarate-semialdehyde dehydrogenase: DDQ41_05935, gabD2 (DDQ41_19320), DDQ41_30040.
- Succinate semialdehyde => Succinate. Succinate semialdehyde + NADP+ + H2O <=> Succinate + NADPH + H+ (R00714, EC 1.2.1.16, 1.2.1.79). Catalysed by succinate-semialdehyde dehydrogenase / glutarate-semialdehyde dehydrogenase: DDQ41_05935, gabD2, DDQ41_30040.
- 3,4-Dihydroxyphenylethyleneglycol <=> 3,4-Dihydroxymandelaldehyde. 3,4-Dihydroxyphenylethyleneglycol + NAD+ <=> 3,4-Dihydroxymandelaldehyde + NADH + H+ (R04880, EC 1.1.1.1). Catalysed by alcohol dehydrogenase: DDQ41_26750; S-(hydroxymethyl)glutathione dehydrogenase / alcohol dehydrogenase: DDQ41_02035, DDQ41_04455; alcohol dehydrogenase, propanol-preferring: DDQ41_09865.

Compounds on the reference map, across all species:
Pyruvate; Succinate; L-Tyrosine; Fumarate; Phenol; Acetoacetate; Succinate semialdehyde; 3,4-Dihydroxy-L-phenylalanine; Tyramine; Hydroquinone; Homogentisate; L-Noradrenaline; 2,5-Dihydroxybenzoate; 4-Hydroxyphenylacetate; L-Adrenaline; 4-Coumarate; Dopaquinone; 4-Maleylacetoacetate; 3,5-Diiodo-L-tyrosine; 4-Fumarylacetoacetate; 3,4-Dihydroxyphenylacetate; 3-(4-Hydroxyphenyl)pyruvate; Maleic acid; L-Dopachrome; Thyroxine; Rosmarinate; Maleylpyruvate; N-Methyltyramine; Triiodothyronine; 3-Fumarylpyruvate; 3-Iodo-L-tyrosine; 2-Oxohept-3-enedioate; 4-Chlorophenylacetate; Dopamine; 4-Hydroxyphenylacetaldehyde; (R)-3-(4-Hydroxyphenyl)lactate; 3,4-Dihydroxyphenylacetaldehyde; 3-(3,4-Dihydroxyphenyl)pyruvate; 5-Carboxy-2-oxohept-3-enedioate; 5,6-Dihydroxyindole-2-carboxylate; 5-Carboxymethyl-2-hydroxymuconate; 3-Amino-3-(4-hydroxyphenyl)propanoate; 2-Hydroxy-5-carboxymethylmuconate semialdehyde; 4-(L-Alanin-3-yl)-2-hydroxy-cis,cis-muconate 6-semialdehyde; 5-(L-Alanin-3-yl)-2-hydroxy-cis,cis-muconate 6-semialdehyde; 4-Hydroxyphenylacetyl-CoA; 2-Hydroxy-3-(4-hydroxyphenyl)propenoate; 3,4-Dihydroxyphenylethyleneglycol; 3,4-Dihydroxymandelaldehyde; 5,6-Dihydroxyindole; Indole-5,6-quinone; 3,4-Dihydroxymandelate; 3-Methoxy-4-hydroxyphenylacetaldehyde; Homovanillate; 3-Methoxy-4-hydroxyphenylglycolaldehyde; 3-Methoxy-4-hydroxymandelate; Gentisate aldehyde; 3-Methoxytyramine; L-Metanephrine; L-Normetanephrine; 3-Hydroxyphenylacetate; 3-Methoxy-4-hydroxyphenylethyleneglycol; 4-Hydroxyphenylacetylglutamic acid; p-Hydroxyphenylacetylglycine; 2-Hydroxyhepta-2,4-dienedioate; 2-Carboxy-2,3-dihydro-5,6-dihydroxyindole; 4-Hydroxyphenylethanol; Salidroside; Stizolobate; Stizolobinate; Hordenine; 2,4-Dihydroxyhept-2-enedioate; 3,4-Dihydroxyphenylpropanoate; Cysteinyldopa; Phaeomelanin; Eumelanin; 5,6-Indolequinone-2-carboxylic acid; (R)-3-(3,4-Dihydroxyphenyl)lactate

Related pathways:
- Citrate cycle (TCA cycle); Phenylalanine metabolism; Phenylalanine, tyrosine and tryptophan biosynthesis; Pyruvate metabolism; Dioxin degradation; Butanoate metabolism
